Citric acid cycle in Pseudomonas psychrophila RGCB 166
Subsystem of AGORA2 Pseudomonas psychrophila RGCB 166, a genome-scale metabolic model of Pseudomonas psychrophila RGCB 166, version 2.01. It holds 21 reactions and 18 genes.
Reactions are grouped by the subsystem they have in other AGORA2 strains.

- Citrate ⇌ cis-Aconitate + H2O in the cytoplasm. aconitase (half-reaction A, Citrate hydro-lyase) (EC 4.2.1.3), encoded by TU76_RS11915 or (TU76_RS20330 and TU76_RS11915).
- cis-Aconitate + H2O ⇌ Isocitrate in the cytoplasm. aconitase (half-reaction B, Isocitrate hydro-lyase) (EC 4.2.1.3), encoded by TU76_RS11915 or (TU76_RS11915 and TU76_RS20330).
- Isocitrate + NAD+ → 2-Oxoglutarate + CO2 + NADH in the cytoplasm. isocitrate dehydrogenase NAD irreversible, no gene assigned.
- Isocitrate + NADP+ ⇌ 2-Oxoglutarate + CO2 + NADPH in the cytoplasm. isocitrate dehydrogenase (NADP) (EC 1.1.1.42), no gene assigned.
- 2-Oxoglutarate + H+ + Thiamine diphosphate → 3-Carboxy-1-hydroxypropyl-ThPP + CO2 in the cytoplasm. 2-oxoglutarate dehydrogenase (EC 1.2.4.2), encoded by TU76_RS00310.
- 3-Carboxy-1-hydroxypropyl-ThPP + lipoamide ⇌ S-Succinyldihydrolipoamide + Thiamine diphosphate in the cytoplasm. 3-Carboxy-1-hydroxypropyl-ThPP:lipoamide (EC 1.2.4.2), encoded by TU76_RS00310.
- Isocitrate → glyoxylate + Succinate in the cytoplasm. Isocitrate lyase (EC 4.1.3.1), encoded by TU76_RS00125.
- FAD + Succinate ⇌ FADH2 + Fumarate in the cytoplasm. succinate dehydrogenase (EC 1.3.5.2), encoded by TU76_RS00330 or TU76_RS00325 or (TU76_RS00320 and TU76_RS00315 and unknown gene).
- Fumarate + Menaquinol 8 → Menaquinone 8 + Succinate in the cytoplasm. fumarate reductase (EC 1.3.99.1), encoded by TU76_RS00320 or (unknown gene and TU76_RS00325 and TU76_RS00330 and unknown genes or (TU76_RS00320 and TU76_RS00315).
- L-malate + Menaquinone 8 → Menaquinol 8 + Oxaloacetate in the cytoplasm. Malate dehydrogenase (menaquinone 8 as acceptor) (EC 1.1.5.4), encoded by TU76_RS11125 or TU76_RS04630.
- Citrate + CoA + H+ ⇌ Acetyl-CoA + H2O + Oxaloacetate in the cytoplasm. Oxaloacetate synthase, reversible (EC 2.3.3.1, 2.3.3.3, 4.1.3.7), encoded by TU76_RS00335.
- ATP + Oxaloacetate → ADP + CO2 + Phosphoenolpyruvate in the cytoplasm. phosphoenolpyruvate carboxykinase (EC 4.1.1.49), encoded by TU76_RS23600.
- Ubiquinone-8 + Succinate → Fumarate + Ubiquinol-8 in the cytoplasm. succinate dehydrogenase (irreversible) (EC 1.3.5.2), encoded by TU76_RS00320 or unknown genes and TU76_RS00325 and TU76_RS00330 and unknown genes or (TU76_RS00320 and TU76_RS00315).
- 2-Demethylmenaquinol 8 + Fumarate → 2-Demethylmenaquinone 8 + Succinate in the cytoplasm. fumarate reductase (EC 1.3.99.1), encoded by TU76_RS00320 or unknown genes and TU76_RS00330 and unknown gene and TU76_RS00325 and unknown gene) or (TU76_RS00320 and TU76_RS00315).
- ATP + CoA + Succinate ⇌ ADP + phosphate + Succinyl-CoA in the cytoplasm. succinyl-CoA synthetase (ADP-forming) (EC 6.2.1.5), encoded by TU76_RS00290 and TU76_RS00295.
- dihydrolipoamide + Succinyl-CoA → S-Succinyldihydrolipoamide + CoA in the cytoplasm. succinyl-CoA:enzyme N6-(dihydrolipoyl)lysine S-succinyltransferase, irreversible, encoded by TU76_RS00305.
- Fumarate + Ubiquinol-8 → Ubiquinone-8 + Succinate in the cytoplasm. fumarate reductase (EC 1.3.99.1), no gene assigned.
- Fumarate + H2O ⇌ L-malate in the cytoplasm. Fumarase (EC 4.2.1.2), encoded by TU76_RS12295 or TU76_RS20710 or TU76_RS06565.
- FAD + L-malate → FADH2 + Oxaloacetate in the cytoplasm. (S)-Malate:FAD oxidoreductase, irreversible, encoded by TU76_RS11125 or TU76_RS04630.
- L-malate + Ubiquinone-8 → Oxaloacetate + Ubiquinol-8 in the cytoplasm. Malate dehydrogenase (ubiquinone 8 as acceptor) (EC 1.1.5.4), encoded by TU76_RS04630 or TU76_RS11125.
- FADH2 + Ubiquinone-8 ⇌ FAD + Ubiquinol-8 in the cytoplasm. succinate dehyrdogenase (EC 1.3.99.1), encoded by (TU76_RS00315 and TU76_RS00320) or TU76_RS00330 or TU76_RS00325.

Genes: TU76_RS00310, TU76_RS11915, TU76_RS20330, TU76_RS00320, TU76_RS00325, TU76_RS00330, TU76_RS00315, TU76_RS12295, TU76_RS20710, TU76_RS06565, TU76_RS00125, TU76_RS11125, TU76_RS04630, TU76_RS00335, TU76_RS23600, TU76_RS00290, TU76_RS00295, TU76_RS00305